Clusters of the STRING functional association network
Organism: Pseudoalteromonas prydzensis
Each line gives the genes, then the name.

GCA_001661495_01099, GCA_001661495_01814, GCA_001661495_02202, GCA_001661495_02203, GCA_001661495_02424, GCA_001661495_02537, GCA_001661495_03183, GCA_001661495_03473, GCA_001661495_03958, GCA_001661495_03959, GCA_001661495_04316, GCA_001661495_04562 -> Mostly uncharacterized, incl. L-ascorbic acid binding, and M42 glutamyl aminopeptidase
GCA_001661495_01099, GCA_001661495_01814, GCA_001661495_02424, GCA_001661495_02537, GCA_001661495_04562 -> Mixed, incl. Protein of unknown function (DUF3718), and Protein of unknown function (DUF2884)
GCA_001661495_04123, GCA_001661495_04124, GCA_001661495_04125, GCA_001661495_04126, GCA_001661495_04127 -> Mixed, incl. Alanine transport, and Chromosome segregation
GCA_001661495_00001, GCA_001661495_01603, GCA_001661495_01694, GCA_001661495_01695, GCA_001661495_01696, GCA_001661495_01697, GCA_001661495_01698, GCA_001661495_01699, GCA_001661495_01701, GCA_001661495_01735, GCA_001661495_01736, GCA_001661495_01737, GCA_001661495_01738, GCA_001661495_01740, GCA_001661495_02073, GCA_001661495_02193, GCA_001661495_02724, GCA_001661495_02725, GCA_001661495_02726, GCA_001661495_02855, GCA_001661495_03004, GCA_001661495_03005, GCA_001661495_03034, GCA_001661495_03046, GCA_001661495_03292, GCA_001661495_03362, GCA_001661495_03363, GCA_001661495_03364, GCA_001661495_03372, GCA_001661495_03373, GCA_001661495_03471, GCA_001661495_03615, GCA_001661495_03616, GCA_001661495_04113 -> Mostly uncharacterized, incl. Repressor, and Single-stranded RNA binding
GCA_001661495_00001, GCA_001661495_01603, GCA_001661495_01735, GCA_001661495_01736, GCA_001661495_01737, GCA_001661495_01738, GCA_001661495_01740, GCA_001661495_02073, GCA_001661495_02193, GCA_001661495_02724, GCA_001661495_02725, GCA_001661495_02726, GCA_001661495_02855, GCA_001661495_03004, GCA_001661495_03005, GCA_001661495_03034, GCA_001661495_03046, GCA_001661495_03362, GCA_001661495_03363, GCA_001661495_03364, GCA_001661495_03372, GCA_001661495_03373, GCA_001661495_03471, GCA_001661495_03615, GCA_001661495_03616, GCA_001661495_04113 -> Mostly uncharacterized, incl. Regulation of fatty acid metabolic process, and Mismatch repair
GCA_001661495_00001, GCA_001661495_01603, GCA_001661495_01735, GCA_001661495_01736, GCA_001661495_01737, GCA_001661495_01738, GCA_001661495_01740, GCA_001661495_02073, GCA_001661495_02193, GCA_001661495_02724, GCA_001661495_02725, GCA_001661495_02726, GCA_001661495_02855, GCA_001661495_03004, GCA_001661495_03005, GCA_001661495_03034, GCA_001661495_03046, GCA_001661495_03372, GCA_001661495_03373, GCA_001661495_03471, GCA_001661495_04113 -> Mostly uncharacterized, incl. Regulation of fatty acid metabolic process, and Mismatch repair
GCA_001661495_00001, GCA_001661495_01603, GCA_001661495_02073, GCA_001661495_02193, GCA_001661495_02724, GCA_001661495_02725, GCA_001661495_02726, GCA_001661495_02855, GCA_001661495_03004, GCA_001661495_03005, GCA_001661495_03034, GCA_001661495_03046, GCA_001661495_03471, GCA_001661495_04113 -> Mixed, incl. Mismatch repair, and Enzyme regulator activity
GCA_001661495_01603, GCA_001661495_02724, GCA_001661495_02725, GCA_001661495_02726, GCA_001661495_02855, GCA_001661495_03034, GCA_001661495_04113 -> Mixed, incl. Nuclease inhibitor activity, and Negative regulation of cellular component organization
GCA_001661495_01735, GCA_001661495_01736, GCA_001661495_01737, GCA_001661495_01738, GCA_001661495_01740 -> Mixed, incl. Negative regulation of DNA replication, and Repressor
GCA_001661495_01695, GCA_001661495_01696, GCA_001661495_01697, GCA_001661495_01699, GCA_001661495_01701 -> Mixed, incl. methionine-R-sulfoxide reductase activity, and Double-stranded RNA binding
GCA_001661495_00109, GCA_001661495_00129, GCA_001661495_00170, GCA_001661495_00171, GCA_001661495_00207, GCA_001661495_00208, GCA_001661495_00352, GCA_001661495_00358, GCA_001661495_00359, GCA_001661495_00360, GCA_001661495_00615, GCA_001661495_00616, GCA_001661495_00617, GCA_001661495_00842, GCA_001661495_00843, GCA_001661495_01049, GCA_001661495_01152, GCA_001661495_01453, GCA_001661495_01477, GCA_001661495_01478, GCA_001661495_01481, GCA_001661495_01482, GCA_001661495_01554, GCA_001661495_01555, GCA_001661495_01556, GCA_001661495_01557, GCA_001661495_01558, GCA_001661495_01559, GCA_001661495_01560, GCA_001661495_01561, GCA_001661495_01708, GCA_001661495_01709, GCA_001661495_01710, GCA_001661495_01711, GCA_001661495_01712, GCA_001661495_01953, GCA_001661495_01954, GCA_001661495_01955, GCA_001661495_01971, GCA_001661495_01972, GCA_001661495_01973, GCA_001661495_01977, GCA_001661495_01978, GCA_001661495_01979, GCA_001661495_02061, GCA_001661495_02350, GCA_001661495_02950, GCA_001661495_03045, GCA_001661495_03564, GCA_001661495_03893, GCA_001661495_04007, GCA_001661495_04315, GCA_001661495_04323, GCA_001661495_04324, GCA_001661495_04325, GCA_001661495_04582 -> Mostly uncharacterized, incl. Peptidoglycan binding, and Identical protein binding
GCA_001661495_00109, GCA_001661495_00129, GCA_001661495_00170, GCA_001661495_00171, GCA_001661495_00207, GCA_001661495_00208, GCA_001661495_00352, GCA_001661495_00358, GCA_001661495_00359, GCA_001661495_00360, GCA_001661495_00615, GCA_001661495_00616, GCA_001661495_00617, GCA_001661495_00842, GCA_001661495_00843, GCA_001661495_01049, GCA_001661495_01152, GCA_001661495_01453, GCA_001661495_01477, GCA_001661495_01478, GCA_001661495_01481, GCA_001661495_01482, GCA_001661495_01708, GCA_001661495_01709, GCA_001661495_01710, GCA_001661495_01711, GCA_001661495_01712, GCA_001661495_01953, GCA_001661495_01954, GCA_001661495_01955, GCA_001661495_01971, GCA_001661495_01972, GCA_001661495_01973, GCA_001661495_01977, GCA_001661495_01978, GCA_001661495_01979, GCA_001661495_02061, GCA_001661495_02350, GCA_001661495_02950, GCA_001661495_03045, GCA_001661495_03564, GCA_001661495_03893, GCA_001661495_04007, GCA_001661495_04315, GCA_001661495_04323, GCA_001661495_04324, GCA_001661495_04325, GCA_001661495_04582 -> Mostly uncharacterized, incl. Peptidoglycan binding, and Cell death
GCA_001661495_00109, GCA_001661495_00129, GCA_001661495_00170, GCA_001661495_00171, GCA_001661495_00207, GCA_001661495_00208, GCA_001661495_00352, GCA_001661495_00615, GCA_001661495_00616, GCA_001661495_00617, GCA_001661495_00842, GCA_001661495_00843, GCA_001661495_01049, GCA_001661495_01152, GCA_001661495_01453, GCA_001661495_01708, GCA_001661495_01709, GCA_001661495_01710, GCA_001661495_01711, GCA_001661495_01712, GCA_001661495_01953, GCA_001661495_01954, GCA_001661495_01955, GCA_001661495_01971, GCA_001661495_01972, GCA_001661495_01973, GCA_001661495_01977, GCA_001661495_01978, GCA_001661495_01979, GCA_001661495_02061, GCA_001661495_02350, GCA_001661495_02950, GCA_001661495_03045, GCA_001661495_03564, GCA_001661495_03893, GCA_001661495_04007, GCA_001661495_04315, GCA_001661495_04582 -> Mostly uncharacterized, incl. Cell death, and Identical protein binding
GCA_001661495_00109, GCA_001661495_00129, GCA_001661495_00170, GCA_001661495_00171, GCA_001661495_00207, GCA_001661495_00208, GCA_001661495_00352, GCA_001661495_00615, GCA_001661495_00616, GCA_001661495_00617, GCA_001661495_00842, GCA_001661495_00843, GCA_001661495_01049, GCA_001661495_01152, GCA_001661495_01453, GCA_001661495_01953, GCA_001661495_01954, GCA_001661495_01955, GCA_001661495_01971, GCA_001661495_01972, GCA_001661495_01973, GCA_001661495_01977, GCA_001661495_01978, GCA_001661495_01979, GCA_001661495_02061, GCA_001661495_02350, GCA_001661495_02950, GCA_001661495_03045, GCA_001661495_03564, GCA_001661495_03893, GCA_001661495_04007, GCA_001661495_04315, GCA_001661495_04582 -> Mostly uncharacterized, incl. Cell death, and Identical protein binding
GCA_001661495_00109, GCA_001661495_00129, GCA_001661495_00207, GCA_001661495_00208, GCA_001661495_00352, GCA_001661495_00842, GCA_001661495_00843, GCA_001661495_01049, GCA_001661495_01152, GCA_001661495_01453, GCA_001661495_01953, GCA_001661495_01954, GCA_001661495_01955, GCA_001661495_01971, GCA_001661495_01972, GCA_001661495_01973, GCA_001661495_01977, GCA_001661495_01978, GCA_001661495_01979, GCA_001661495_02061, GCA_001661495_02350, GCA_001661495_02950, GCA_001661495_03045, GCA_001661495_03564, GCA_001661495_03893, GCA_001661495_04007, GCA_001661495_04315, GCA_001661495_04582 -> Mostly uncharacterized, incl. Cell death, and Thylakoid
GCA_001661495_00109, GCA_001661495_00207, GCA_001661495_00208, GCA_001661495_00352, GCA_001661495_01049, GCA_001661495_01453, GCA_001661495_01953, GCA_001661495_01954, GCA_001661495_01955, GCA_001661495_01971, GCA_001661495_01972, GCA_001661495_01973, GCA_001661495_01977, GCA_001661495_01978, GCA_001661495_01979, GCA_001661495_02350, GCA_001661495_03045, GCA_001661495_03564, GCA_001661495_03893, GCA_001661495_04007, GCA_001661495_04315, GCA_001661495_04582 -> Mostly uncharacterized, incl. Cell death, and Thylakoid
GCA_001661495_00109, GCA_001661495_00207, GCA_001661495_00208, GCA_001661495_00352, GCA_001661495_01049, GCA_001661495_01953, GCA_001661495_01954, GCA_001661495_01955, GCA_001661495_03045, GCA_001661495_03564, GCA_001661495_03893, GCA_001661495_04315, GCA_001661495_04582 -> Mostly uncharacterized, incl. Thylakoid, and AAA domain
GCA_001661495_00207, GCA_001661495_00208, GCA_001661495_00352, GCA_001661495_03045, GCA_001661495_03564, GCA_001661495_04582 -> Mixed, incl. AAA domain, and DNA-templated DNA replication
GCA_001661495_01971, GCA_001661495_01972, GCA_001661495_01973, GCA_001661495_01977, GCA_001661495_01978, GCA_001661495_01979 -> Mixed, incl. Cell death, and Conserved TM helix
GCA_001661495_00129, GCA_001661495_00842, GCA_001661495_00843, GCA_001661495_01152, GCA_001661495_02061, GCA_001661495_02950 -> Mixed, incl. Middle or third domain of peptidase_M16, and Two component regulator propeller
GCA_001661495_01435, GCA_001661495_02600, GCA_001661495_03856, GCA_001661495_03857, GCA_001661495_03858 -> ATP-dependent peptidase activity, and C-terminal, D2-small domain, of ClpB protein
GCA_001661495_01708, GCA_001661495_01709, GCA_001661495_01710, GCA_001661495_01711, GCA_001661495_01712 -> Mixed, incl. rRNA (guanine-N7)-methylation, and Division septum assembly
GCA_001661495_01477, GCA_001661495_01478, GCA_001661495_01481, GCA_001661495_01482, GCA_001661495_04323, GCA_001661495_04324, GCA_001661495_04325 -> Mixed, incl. Peptidoglycan binding, and Toxin biosynthetic process
GCA_001661495_01557, GCA_001661495_01558, GCA_001661495_01559, GCA_001661495_01560, GCA_001661495_01561 -> Mixed, incl. Citrate transporter, and ATP-dependent activity
GCA_001661495_02232, GCA_001661495_02233, GCA_001661495_02234, GCA_001661495_02235, GCA_001661495_02236, GCA_001661495_02237 -> Mixed, incl. Protein folding chaperone, and Pertussis
GCA_001661495_02804, GCA_001661495_02808, GCA_001661495_03325, GCA_001661495_03326, GCA_001661495_03327, GCA_001661495_04103, GCA_001661495_04104, GCA_001661495_04105, GCA_001661495_04106, GCA_001661495_04107 -> Mixed, incl. Phosphoglycerate mutase family, and Middle or third domain of peptidase_M16
GCA_001661495_04103, GCA_001661495_04104, GCA_001661495_04105, GCA_001661495_04106, GCA_001661495_04107 -> Mixed, incl. Phosphoenolpyruvate-protein phosphotransferase activity, and Flavodoxin
GCA_001661495_00013, GCA_001661495_00223, GCA_001661495_00224, GCA_001661495_00869, GCA_001661495_00870, GCA_001661495_00871, GCA_001661495_02038, GCA_001661495_04503 -> Mixed, incl. KAP family P-loop domain, and Short chain fatty acid transporter
GCA_001661495_02836, GCA_001661495_02837, GCA_001661495_02840, GCA_001661495_02841, GCA_001661495_02842 -> Mixed, incl. RNA capping, and GlnD PII-uridylyltransferase
GCA_001661495_01439, GCA_001661495_01440, GCA_001661495_03729, GCA_001661495_03730, GCA_001661495_03731, GCA_001661495_03733, GCA_001661495_03734, GCA_001661495_04116, GCA_001661495_04117, GCA_001661495_04118, GCA_001661495_04119 -> Mostly uncharacterized, incl. Regulator of ribonuclease activity B, and Surface antigen variable number repeat
GCA_001661495_01439, GCA_001661495_01440, GCA_001661495_04116, GCA_001661495_04117, GCA_001661495_04118, GCA_001661495_04119 -> Mixed, incl. Regulator of ribonuclease activity B, and Surface antigen variable number repeat
GCA_001661495_03729, GCA_001661495_03730, GCA_001661495_03731, GCA_001661495_03733, GCA_001661495_03734 -> Mixed, incl. Cell wall macromolecule catabolic process, and Lipoprotein
GCA_001661495_02802, GCA_001661495_02803, GCA_001661495_03053, GCA_001661495_03055, GCA_001661495_04003, GCA_001661495_04004, GCA_001661495_04005 -> Mixed, incl. Ami_2, and Dipeptidase
GCA_001661495_01401, GCA_001661495_01402, GCA_001661495_03622, GCA_001661495_03623, GCA_001661495_03627 -> Mixed, incl. rRNA catabolic process, and Thioesterase-like superfamily
GCA_001661495_01850, GCA_001661495_01851, GCA_001661495_01868, GCA_001661495_01870, GCA_001661495_02931, GCA_001661495_02932, GCA_001661495_03365, GCA_001661495_03367, GCA_001661495_03391, GCA_001661495_03392, GCA_001661495_03429, GCA_001661495_03430, GCA_001661495_03431, GCA_001661495_04569, GCA_001661495_04570 -> Mixed, incl. Thioesterase superfamily, and META domain
GCA_001661495_02226, GCA_001661495_03925, GCA_001661495_03926, GCA_001661495_03927, GCA_001661495_03928, GCA_001661495_03929, GCA_001661495_03931 -> Mixed, incl. Prohibitin homologues, and N-acetylmuramoyl-L-alanine amidase activity
GCA_001661495_03391, GCA_001661495_03392, GCA_001661495_03429, GCA_001661495_03430, GCA_001661495_03431, GCA_001661495_04569, GCA_001661495_04570 -> Mixed, incl. Thioesterase superfamily, and META domain
GCA_001661495_04463, GCA_001661495_04464, GCA_001661495_04466, GCA_001661495_04467, GCA_001661495_04468 -> Mixed, incl. Methyltransferase
GCA_001661495_00060, GCA_001661495_00061, GCA_001661495_00167, GCA_001661495_00428, GCA_001661495_01068, GCA_001661495_01071, GCA_001661495_01102, GCA_001661495_01283, GCA_001661495_01356, GCA_001661495_01357, GCA_001661495_01359, GCA_001661495_01360, GCA_001661495_01361, GCA_001661495_01363, GCA_001661495_01588, GCA_001661495_01589, GCA_001661495_01590, GCA_001661495_01591, GCA_001661495_01592, GCA_001661495_01593, GCA_001661495_01594, GCA_001661495_01595, GCA_001661495_01819, GCA_001661495_01820, GCA_001661495_01821, GCA_001661495_01822, GCA_001661495_01823, GCA_001661495_01824, GCA_001661495_01913, GCA_001661495_01914, GCA_001661495_01959, GCA_001661495_02496, GCA_001661495_02501, GCA_001661495_02561, GCA_001661495_02667, GCA_001661495_02668, GCA_001661495_02669, GCA_001661495_02748, GCA_001661495_02776, GCA_001661495_02777, GCA_001661495_02893, GCA_001661495_02898, GCA_001661495_03423, GCA_001661495_03424, GCA_001661495_03566, GCA_001661495_03596, GCA_001661495_03728, GCA_001661495_03770, GCA_001661495_03773, GCA_001661495_04067, GCA_001661495_04068, GCA_001661495_04456, GCA_001661495_04457, GCA_001661495_04459, GCA_001661495_04460, GCA_001661495_04461, GCA_001661495_04462 -> Mostly uncharacterized, incl. Endonuclease/Exonuclease/phosphatase family, and Protein of unknown function (DUF2750)
GCA_001661495_00428, GCA_001661495_01102, GCA_001661495_01283, GCA_001661495_01363, GCA_001661495_01588, GCA_001661495_01589, GCA_001661495_01590, GCA_001661495_01591, GCA_001661495_01592, GCA_001661495_01593, GCA_001661495_01594, GCA_001661495_01595, GCA_001661495_01819, GCA_001661495_01820, GCA_001661495_01821, GCA_001661495_01822, GCA_001661495_01823, GCA_001661495_01824, GCA_001661495_01913, GCA_001661495_01914, GCA_001661495_01959, GCA_001661495_02496, GCA_001661495_02561, GCA_001661495_02667, GCA_001661495_02668, GCA_001661495_02669, GCA_001661495_02748, GCA_001661495_02893, GCA_001661495_02898, GCA_001661495_03423, GCA_001661495_03424, GCA_001661495_03566, GCA_001661495_03596, GCA_001661495_03770, GCA_001661495_04067, GCA_001661495_04068, GCA_001661495_04456, GCA_001661495_04457, GCA_001661495_04459, GCA_001661495_04460, GCA_001661495_04461, GCA_001661495_04462 -> Mostly uncharacterized, incl. Endonuclease/Exonuclease/phosphatase family, and Protein of unknown function (DUF2750)
